Solute transport > primary active transport > V-type ATPase complex > membrane V0 subcomplex > subunit a
Lotus japonicus, MapMan bin assignment (MapMan store resource 543)

Identifier: 24.1.1.1.1
Parent bin: Solute transport > primary active transport > V-type ATPase complex > membrane V0 subcomplex

Genes assigned to this bin (4):
lotjagi3g1v0512800 lotjagi1g1v0424500 lotjagi3g1v0273900 lotjagi2g1v0364600
